Organism: Neolewinella marina. Proteins placed by automatic annotation (unreviewed entries).

Member: tRNA-guanosine(34) preQ1 transglycosylase (EC 2.4.2.29). Genes: tgt (CGL56_10625, A0A2G0CDV4)
  7-aminomethyl-7-carbaguanine + guanosine(34) in tRNA = 7-aminomethyl-7-carbaguanosine(34) in tRNA + guanine [RHEA:24104]
Member: S-adenosylmethionine:tRNA ribosyltransferase-isomerase (EC 2.4.99.17). Genes: queA (CGL56_13805, A0A2G0CD29)
  7-aminomethyl-7-carbaguanosine(34) in tRNA + S-adenosyl-L-methionine = epoxyqueuosine(34) in tRNA + adenine + L-methionine + 2 H(+) [RHEA:32155]
Member: epoxyqueuosine reductase (EC 1.17.99.6). Genes: queG (CGL56_04510, A0A2G0CK14)
  epoxyqueuosine(34) in tRNA + AH2 = queuosine(34) in tRNA + A + H2O [RHEA:32159]

Pathway: tRNA-queuosine biosynthesis (trna modification) in Neolewinella marina.
